Carbohydrate-active enzymes of one genome, by CAZy family (locus or protein name [GenBank protein]).
Glycoside Hydrolases (GH) in 54 proteins; GlycosylTransferases (GT) in 43 proteins; Polysaccharide Lyases (PL) in 7 proteins; Carbohydrate Esterases (CE) in 12 proteins; Carbohydrate-Binding Modules (CBM) in 25 proteins

GH1
  QA442_01630 (BglH) [WGE39261.1]
  QA442_20625 (BglC) [WGE38747.1]
  QA442_19360 (GmuD) [WGE38525.1]
GH3
  QA442_21515 (NagZ) [WGE38905.1]
GH4
  QA442_06750 (MelA) [WGE40202.1]
  QA442_01990 (LicH) [WGE39325.1]
  QA442_18045 (GlvA) [WGE38290.1]
  QA442_18585 (LplD) [WGE38388.1]
GH5+CBM3
  QA442_12785 (EglS) [WGE37321.1]
GH11
  QA442_13050 [WGE37371.1]
  QA442_12375 (XynA) [WGE37253.1]
GH13
  QA442_06115 (YugT) [WGE40103.1]
  QA442_04140 (MalL) [WGE39735.1]
  QA442_20935 (YcdG) [WGE38803.1]
  QA442_18225 (TreC) [WGE38324.1]
GH13+CBM26
  QA442_20830 (AmyE) [WGE38783.1]
GH16
  QA442_01730 (BglS) [WGE39276.1]
GH18
  QA442_04400 (YvbX) [WGE39784.1]
GH23
  QA442_11145 [WGE41006.1]
  QA442_16250 (CwlQ) [WGE37974.1]
  QA442_12230 (YocA) [WGE37232.1]
GH26
  QA442_19340 (GmuG) [WGE38521.1]
GH30
  QA442_12775 (XynC) [WGE37319.1]
GH32
  QA442_08510 [WGE40525.1]
  QA442_04185 (LevB) [WGE39743.1]
  QA442_02285 (SacA) [WGE39383.1]
GH32+CBM66
  QA442_08385 (SacC) [WGE41096.1]
GH42
  QA442_04345 (GanA) [WGE39773.1]
  QA442_18610 (YesZ) [WGE38392.1]
GH43
  QA442_07440 (AbnA) [WGE41087.1]
  QA442_01590 (AbnB) [WGE39254.1]
GH43+CBM6
  QA442_12770 (XynD) [WGE37318.1]
GH43+CBM91
  QA442_13070 (XynB) [WGE37375.1]
GH46
  QA442_08435 (CsN) [WGE40514.1]
GH51
  QA442_07485 (AbfA) [WGE40342.1]
  QA442_07615 (AbfB) [WGE40365.1]
GH53
  QA442_04350 (GanB) [WGE39774.1]
GH65
  QA442_04135 (MdxK) [WGE39734.1]
GH68
  QA442_04190 (SacB) [WGE39744.1]
GH73
  QA442_04855 [WGE39871.1]
  QA442_03505 (LytD) [WGE39614.1]
  QA442_06215 (LytG) [WGE40121.1]
GH105
  QA442_06840 (RmgQ) [WGE40219.1]
  QA442_18650 (YesR) [WGE38400.1]
GH126
  QA442_20145 [WGE38660.1]
GH171
  QA442_21520 (YbbC) [WGE38906.1]
GHnc
  QA442_19225 [WGE38506.1]
  QA442_21270 (YbfG) [WGE38865.1]
  QA442_15655 [WGE37863.1]
GT1
  QA442_12075 (YojK) [WGE37203.1]
  QA442_15915 (PpuG) [WGE37914.1]
  QA442_19420 (YdhE) [WGE38536.1]
GT2
  QA442_04265 (EpsH) [WGE39758.1]
  QA442_04275 [WGE39760.1]
  QA442_03645 (TuaG) [WGE39638.1]
  QA442_10955 (CgeD) [WGE40973.1]
  QA442_04250 (EpsE) [WGE39756.1]
  QA442_18350 [WGE38349.1]
  QA442_15275 (YkoT) [WGE37792.1]
  QA442_02300 (YwdF) [WGE39386.1]
  QA442_17870 (CsbB) [WGE38255.1]
  QA442_20130 (YdaM) [WGE38658.1]
  QA442_18500 (YfnE) [WGE38376.1]
  QA442_15535 (YkcC) [WGE37839.1]
  QA442_02335 (SpsA) [WGE39393.1]
  QA442_18345 [WGE38348.1]
GT4
  QA442_04245 (EpsD) [WGE39755.1]
  QA442_06440 (CotsA) [WGE40141.1]
  QA442_03575 [WGE39624.1]
  QA442_09235 (YqgM) [WGE40650.1]
  QA442_06455 (YtcC) [WGE40144.1]
  QA442_03530 (TagE) [WGE39619.1]
  QA442_10510 (BshA) [WGE40889.1]
  QA442_04255 (EpsF) [WGE39757.1]
  QA442_03625 (TuaC) [WGE39634.1]
  QA442_03650 (TuaH) [WGE41066.1]
GT5
  QA442_06420 (GlgA) [WGE40137.1]
GT8
  QA442_02080 (GspA) [WGE39343.1]
GT26
  QA442_03520 (TagA) [WGE39617.1]
GT28
  QA442_10810 (UgtP) [WGE40945.1]
  QA442_14280 (MurG) [WGE37602.1]
GT35
  QA442_06425 (GlgP) [WGE40138.1]
GT51
  QA442_06000 (PbpD) [WGE40081.1]
  QA442_10580 (PonA) [WGE40902.1]
  QA442_02575 (PbpG) [WGE39437.1]
  QA442_16990 (PbpF) [WGE38113.1]
GT119
  QA442_14470 (FtsW) [WGE37639.1]
  QA442_14285 (SpovE) [WGE37603.1]
  QA442_02245 [WGE39375.1]
GTnc
  QA442_18505 (YfnF) [WGE41165.1]
  QA442_02365 (SpsG) [WGE39399.1]
  QA442_18495 (YfnD) [WGE38375.1]
PL1
  QA442_12480 (PelB) [WGE37270.1]
  QA442_18385 (PelA) [WGE38355.1]
PL3
  QA442_03925 (PelC) [WGE39693.1]
PL9
  QA442_03135 (YwoF) [WGE41063.1]
PL11
  QA442_18625 (RhgW) [WGE38395.1]
  QA442_18620 (RhgX) [WGE38394.1]
PL26
  QA442_18605 [WGE38391.1]
CE4
  QA442_18145 (PdaA) [WGE38308.1]
  QA442_17230 (YheN) [WGE38156.1]
  QA442_21655 (PdaB) [WGE38917.1]
  QA442_15975 (PdaC) [WGE37926.1]
  QA442_13535 (YlxY) [WGE37458.1]
CE7
  QA442_20760 (CaH) [WGE38769.1]
CE9
  QA442_03895 (NagA) [WGE39687.1]
CE12
  QA442_18615 (YesY) [WGE38393.1]
  QA442_01705 (YxiM) [WGE39271.1]
  QA442_18640 (RhgT) [WGE38398.1]
CE14
  QA442_10505 (Bshb1) [WGE40888.1]
CEnc
  QA442_08715 [WGE40559.1]
CBM34+GH13
  QA442_04110 (MdxD) [WGE39729.1]
CBM48+GH13
  QA442_06405 (GlgB) [WGE40134.1]
CBM50
  QA442_04890 [WGE39876.1]
  QA442_14875 (LtdD) [WGE41138.1]
  QA442_08735 (fragment) [WGE40561.1]
  QA442_07815 [WGE40404.1]
  QA442_10230 (YpbE) [WGE40835.1]
  QA442_07960 (SafA) [WGE40432.1]
  QA442_15650 [WGE37862.1]
  QA442_15790 (XlyB) [WGE37889.1]
  QA442_15585 (XlyA) [WGE37849.1]
CBM50+CBM50
  QA442_12190 (WalL) [WGE37225.1]
CBM50+CBM50+CBM50
  QA442_17345 (LytE) [WGE38177.1]
CBM50+CBM50+CBM50+CBM50
  QA442_12080 (CwlS) [WGE37204.1]
CBM50+CBM50+CBM50+CBM50+CBM50
  QA442_17370 (LytF) [WGE38181.1]
CBM50+CBM50+GH18
  QA442_00580 (SleL) [WGE41048.1]
  QA442_19425 (SpoL) [WGE38537.1]
CBM63
  QA442_12490 (ExlX) [WGE37272.1]
CBM68+CBM48+GH13
  QA442_06930 (PulA) [WGE40236.1]

Together, these records describe Bacillus stercoris Mal05.